Organism: Prasinoderma coloniale
Source: MapMan bin assignment (PLAZA 5.0)

Genes assigned to this bin (1):
- PRCOL_00005197

MapMan bin: RNA biosynthesis > RNA polymerase II-dependent transcription > transcription elongation > SPT4-SPT5 transcription elongation complex > component SPT4
Identifier: 15.3.5.3.1
Parent bin: RNA biosynthesis > RNA polymerase II-dependent transcription > transcription elongation > SPT4-SPT5 transcription elongation complex
